Fatty acid biosynthesis in Streptomyces dangxiongensis

Class: Lipid metabolism. Proteins placed by automatic annotation (unreviewed entries).

Member: beta-ketoacyl-[acyl-carrier-protein] synthase III (EC 2.3.1.180). Genes: fabH (D9753_05690, A0A3G2JFS1), fabH (D9753_24600, A0A3G2JGJ5)
  malonyl-[ACP] + acetyl-CoA + H(+) = 3-oxobutanoyl-[ACP] + CO2 + CoA [RHEA:12080]
Member: 3-oxoacyl-[acyl-carrier-protein] reductase (EC 1.1.1.100). Genes: fabG (D9753_27695, A0A3G2JNA7)
  a (3R)-hydroxyacyl-[ACP] + NADP(+) = a 3-oxoacyl-[ACP] + NADPH + H(+) [RHEA:17397]
Member: beta-ketoacyl-[acyl-carrier-protein] synthase I (EC 2.3.1.41); beta-ketoacyl-[acyl-carrier-protein] synthase II (EC 2.3.1.179). Genes: D9753_24590 (A0A3G2JGX9)
  a fatty acyl-[ACP] + malonyl-[ACP] + H(+) = a 3-oxoacyl-[ACP] + holo-[ACP] + CO2 [RHEA:22836]
  (9Z)-hexadecenoyl-[ACP] + malonyl-[ACP] + H(+) = 3-oxo-(11Z)-octadecenoyl-[ACP] + holo-[ACP] + CO2 [RHEA:55040]
Other members. Genes: acpP (D9753_24595, A0A3G2JJF4)
